1,4-dihydroxy-2-naphthoate biosynthesis in Alicyclobacillus vulcanalis

Class: Quinol/quinone metabolism. Proteins placed by automatic annotation (unreviewed entries).

Sub-pathway: 1,4-dihydroxy-2-naphthoate from chorismate
Step 2 of 7: 2-succinyl-5-enolpyruvyl-6-hydroxy-3-cyclohexene-1-carboxylic-acid synthase (EC 2.2.1.9). Genes: menD (SAMN05421799_102209, A0A1N7KV67)
  isochorismate + 2-oxoglutarate + H(+) = 5-enolpyruvoyl-6-hydroxy-2-succinyl-cyclohex-3-ene-1-carboxylate + CO2 [RHEA:25593]
Step 3 of 7: 2-succinyl-6-hydroxy-2,4-cyclohexadiene-1-carboxylate synthase (EC 4.2.99.20). Genes: menH (SAMN05421799_102208, A0A1N7KV73)
  5-enolpyruvoyl-6-hydroxy-2-succinyl-cyclohex-3-ene-1-carboxylate = (1R,6R)-6-hydroxy-2-succinyl-cyclohexa-2,4-diene-1-carboxylate + pyruvate [RHEA:25597]
Step 5 of 7: o-succinylbenzoate--CoA ligase (EC 6.2.1.26). Genes: menE (SAMN05421799_102211, A0A1N7KV90)
  2-succinylbenzoate + ATP + CoA = 2-succinylbenzoyl-CoA + AMP + diphosphate [RHEA:17009]
Step 6 of 7: 1,4-dihydroxy-2-naphthoyl-CoA synthase (EC 4.1.3.36). Genes: menB (SAMN05421799_102212, A0A1N7KVA8), menB (SAMN05421799_10917, A0A1N7NM19)
  2-succinylbenzoyl-CoA + H(+) = 1,4-dihydroxy-2-naphthoyl-CoA + H2O [RHEA:26562]

Not placed at a step:
Other members. Genes: SAMN05421799_1101 (A0A1N7NVV1)
